Taurine and hypotaurine metabolism - Treponema denticola
KEGG pathway tde00430
Organism: Treponema denticola (Prokaryotes > Bacteria > Spirochaetota > Treponema)
Projected from a reference pathway through KEGG orthologs, so not all of it need apply to this organism.
Class: Metabolism > Metabolism of other amino acids

Phosphate acetyltransferase-acetate kinase pathway, acetyl-CoA => acetate (module M00579, complete in this genome):
(1) Acetyl-CoA <=> Acetyl phosphate. Acetyl-CoA + Orthophosphate <=> CoA + Acetyl phosphate (R00230, EC 2.3.1.8). Catalysed by phosphate acetyltransferase: pta (TDE_0042).
(2) Acetyl phosphate <=> Acetate. ATP + Acetate <=> ADP + Acetyl phosphate (R00315, EC 2.7.2.1). Catalysed by acetate kinase: ackA (TDE_0933).

Modules complete in this genome:
  Phosphate acetyltransferase-acetate kinase pathway, acetyl-CoA => acetate (M00579)
